fatty acid beta-oxidation V (unsaturated, odd number, di-isomerase-dependent)

Organism: Manihot esculenta
Source: CassavaCyc table of unknown date (computationally predicted pathway/genome database)

Identifier: PWY-6837
Pathway class: Fatty Acid Degradation
Linked pathways: a (2E)-2-enoyl-CoA -> fatty acid β-oxidation (peroxisome); a (5Z)-alkan-5-enoyl-CoA -> fatty acid β-oxidation (peroxisome)
Evidence in the reference record: computational

Summary (from the reference record of this pathway):
This is an alternative degradation route of fatty acids with cis-double bonds on odd-number carbons, for example, oleate, that was proposed after the identification of a delta3,5-delta2,4-dienoyl-CoA isomerase from yeast [PMID 10455114]. The physiological role of the yeast DCI1 however remains unclear since yeast mutants with a deletion in DCI1 showed no deficiency in utilization of oleate [PMID 10455114]. Later, this pathway was thought to be present in Arabidopsis based on the identification of the Arabidopsis DCI1 [PMID 16040662, 17434787]. No genetics data are available for the Arabidopsis DCI1 thus its physiological role in fatty acid degradation is still unclear. In this pathway, unsaturated fatty acids with cis-double bonds on odd-number carbons (i.e. a double bond on the 9th position in the case of oleate) are converted to cis-5-enoyl-CoA after two rounds of core beta oxidation cycle. Instead of continuing for another round of core beta-oxidation cycle which would yield cis-3-enoyl-CoA to enter fatty acid β-oxidation III (unsaturated, odd number), cis-5-enoyl-CoA once being oxidized to trans-2,cis-5-dienoyl-CoA exits the core beta oxidation. It is converted to trans-3,cis-5-dienoyl-CoA by delta3,delta2-enoyl-CoA isomerase. Trans-3,cis-5-dienoyl-CoA is then converted by the di-isomerase delta3,5-delta2,4-dienoyl-CoA isomerase to trans-2,trans-4-dienoyl-CoA. The latter is further converted to trans-3-enoyl-CoA by 2,4-dienoyl-CoA reductase. Finally, trans-3-enoyl-CoA is converted to trans-2-enoyl-CoA to reenter core beta oxidation for complete degradation.

Reaction steps:
1. a (5Z)-alkan-5-enoyl-CoA + dioxygen => a (2E,5Z)-alka-2,5-dienoyl-CoA + hydrogen peroxide (EC 1.3.3.6; RXN-12518)
   enzyme: fatty-acyl coenzyme A oxidase, encoded by Manes.08G093200, Manes.12G092800, Manes.12G137000
2. a (2E,5Z)-alka-2,5-dienoyl-CoA <=> a (3E,5Z)-alka-3,5-dienoyl-CoA (EC 5.3.3.8; RXN-12519)
   no enzyme is linked to this step in the database
3. a (3E,5Z)-alka-3,5-dienoyl-CoA => a (2E,4E)-2,4-dienoyl-CoA (EC 5.3.3.21; RXN-12520)
   enzyme: "Δ3,5-Δ2,4-dienoyl-CoA isomerase", encoded by Manes.12G006600
4. a (2E,4E)-2,4-dienoyl-CoA + NADPH => a (3E)-3-enoyl-CoA + NADP+ (EC 1.3.1.34; RXN-12521)
   no enzyme is linked to this step in the database
5. a (3E)-3-enoyl-CoA <=> a (2E)-2-enoyl-CoA (EC 5.3.3.8; RXN-7836)
   enzyme: enoyl-CoA isomerase, encoded by Manes.03G022900, Manes.03G167000, Manes.03G197400, Manes.07G113600, Manes.10G032900, Manes.15G011200, Manes.15G038400, Manes.16G113900

Genes (12): Manes.08G093200, Manes.12G092800, Manes.12G137000, Manes.12G006600, Manes.03G022900, Manes.03G167000, Manes.03G197400, Manes.07G113600, Manes.10G032900, Manes.15G011200, Manes.15G038400, Manes.16G113900
